Gut microbiome atlas model msp_0972: Phenylalanine, tyrosine and tryptophan biosynthesis
Organism: unclassified Prevotellaceae (metagenomic species pangenome msp_0972)
18 reactions.
The model file names no subsystems; reactions are grouped by the subsystem or pathway that their identifiers have in BiGG, VMH, KEGG or MetaCyc, so a group may be only a fragment of its pathway.

- L-Serine + indol → H2O + L-Tryptophan in the cytosol. L-Serine hydro-lyase (adding indoleglycerol-phosphate) (EC 4.2.1.20), no gene assigned.
- H+ + Pretyrosine → H2O + CO2 + L-Phenylalanine in the cytosol. L-Arogenate hydro-lyase (decarboxylating) (EC 4.2.1.51, 4.2.1.91), no gene assigned.
- H2O + Phosphoenolpyruvate + D-Erythrose4-phosphate → Phosphate + H+ + DAHP in the cytosol. Phosphoenolpyruvate:D-erythrose-4-phosphate (EC 2.5.1.54, 4.1.2.15), no gene assigned.
- DAHP → Phosphate + H+ + 5-Dehydroquinate in the cytosol. 2-Dehydro-3-deoxy-D-arabino-heptonate 7-phosphate phosphate-lyase (EC 4.2.3.4, 4.6.1.3), no gene assigned.
- 5-Dehydroquinate → H2O + 3-Dehydroshikimate in the cytosol. 3-Dehydroquinate hydro-lyase (EC 4.2.1.10), no gene assigned.
- NADP + Shikimate ⇌ NADPH + H+ + 3-Dehydroshikimate in the cytosol. Shikimate:NADP+ 5-oxidoreductase (EC 1.1.1.25, 1.1.1.282), no gene assigned.
- Glyceraldehyde3-phosphate + indol → Indoleglycerol phosphate in the cytosol. (1S,2R)-1-C-(indol-3-yl)glycerol 3-phosphate (EC 4.1.2.8, 4.2.1.20), no gene assigned.
- ATP + Shikimate → ADP + 3-phosphoshikimate in the cytosol. ATP:shikimate 3-phosphotransferase (EC 2.7.1.71), no gene assigned.
- Phosphoenolpyruvate + 3-phosphoshikimate ⇌ Phosphate + H+ + 5-O--1-Carboxyvinyl-3-phosphoshikimate in the cytosol. Phosphoenolpyruvate:3-phosphoshikimate (EC 2.5.1.19), no gene assigned.
- 5-O--1-Carboxyvinyl-3-phosphoshikimate → Phosphate + H+ + Chorismate in the cytosol. 5-O-(1-Carboxyvinyl)-3-phosphoshikimate phosphate-lyase (EC 4.2.3.5), no gene assigned.
- NH3 + Chorismate → H2O + Pyruvate + H+ + Anthranilate in the cytosol. Chorismate pyruvate-lyase (amino-accepting) (EC 4.1.3.27), no gene assigned.
- Anthranilate + PRPP → PPi + N-5-phosphoribosyl-anthranilate in the cytosol. N-(5-Phospho-D-ribosyl)anthranilate:pyrophosphate (EC 2.4.2.18), no gene assigned.
- N-5-phosphoribosyl-anthranilate ⇌ 1-(2-carboxyphenylamino)-1-deoxyribulose 5-phosphate in the cytosol. N-(5-Phospho-beta-D-ribosyl)anthranilate ketol-isomerase (EC 5.3.1.24), no gene assigned.
- H+ + 1-(2-carboxyphenylamino)-1-deoxyribulose 5-phosphate → H2O + CO2 + Indoleglycerol phosphate in the cytosol. 1-(2-Carboxyphenylamino)-1-deoxy-D-ribulose-5-phosphate (EC 4.1.1.48), no gene assigned.
- L-Glutamine + Chorismate → Pyruvate + L-Glutamate + H+ + Anthranilate in the cytosol. Chorismate pyruvate-lyase (amino-accepting) (EC 4.1.3.27), no gene assigned.
- Chorismate → Prephenate in the cytosol. Chorismate pyruvatemutase (EC 5.4.99.5), no gene assigned.
- H+ + Prephenate → H2O + CO2 + Phenylpyruvate in the cytosol. Prephenate hydro-lyase (decarboxylating) (EC 4.2.1.51, 4.2.1.91), no gene assigned.
- NAD + Prephenate → NADH + CO2 + p-hydroxyphenylpyruvate in the cytosol. Prephenate:NAD+ oxidoreductase(decarboxylating) (EC 1.3.1.12, 1.3.1.43, 1.3.1.52), no gene assigned.